Protein homeostasis > autophagy > nucleation complexes > auxiliary ATG6-stability component TRAF1
Cenchrus purpureus, MapMan bin assignment (PLAZA 5.0)

Identifier: 19.3.2.3
Parent bin: Protein homeostasis > autophagy > nucleation complexes

Genes assigned to this bin (5):
GWHGAORA031414, GWHGAORA003512, GWHGAORA014434, GWHGAORA044997, GWHGAORA038483
